LPS lipid A biosynthesis in Paludifilum halophilum

Class: Bacterial outer membrane biogenesis. Proteins placed by automatic annotation (unreviewed entries).

Member: glucosamine-1-phosphate N-acetyltransferase (EC 2.3.1.157); UDP-N-acetylglucosamine diphosphorylase (EC 2.7.7.23). Genes: glmU (CHM34_16805, A0A235B325)
  alpha-D-glucosamine 1-phosphate + acetyl-CoA = N-acetyl-alpha-D-glucosamine 1-phosphate + CoA + H(+) [RHEA:13725]
  N-acetyl-alpha-D-glucosamine 1-phosphate + UTP + H(+) = UDP-N-acetyl-alpha-D-glucosamine + diphosphate [RHEA:13509]
